L-homocysteine biosynthesis in Mycobacterium celatum

Class: Amino-acid biosynthesis. Proteins placed by automatic annotation (unreviewed entries).

Sub-pathway: L-homocysteine from S-adenosyl-L-homocysteine
Step 1 of 1: adenosylhomocysteinase (EC 3.13.2.1). Genes: ahcY (AWB95_16145, A0A1X1RN78)
  S-adenosyl-L-homocysteine + H2O = L-homocysteine + adenosine [RHEA:21708]
